Aminoacyl-tRNA synthetases in Candidatus Daviesbacteria bacterium

Genome GCA_016432425.1 (Other_Bacteria); 21 of 26 orthologous groups present.

- AlaS, Alanyl-tRNA synthetase (COG0013; EC 6.1.1.7): HYW45_01485 (QQG43672.1, 617 aa)
- AsnS, Aspartyl/asparaginyl-tRNA synthetase (COG0017; EC 6.1.1.22): HYW45_01095 (QQG43597.1, 440 aa)
- ArgS, Arginyl-tRNA synthetase (COG0018; EC 6.1.1.19): HYW45_02725 (QQG43095.1, 591 aa)
- CysS, Cysteinyl-tRNA synthetase (COG0215; EC 6.1.1.16): HYW45_03145 (QQG43171.1, 454 aa)
- GatA, Asp-tRNAAsn/Glu-tRNAGln amidotransferase A subunit or related amidase (COG0154; EC 6.3.5.7): HYW45_00050 (QQG43400.1, 451 aa)
- GatB, Asp-tRNAAsn/Glu-tRNAGln amidotransferase B subunit (COG0064): HYW45_00045 (QQG43399.1, 449 aa)
- GatC, Asp-tRNAAsn/Glu-tRNAGln amidotransferase C subunit (COG0721): HYW45_00055 (QQG43401.1, 97 aa)
- GRS1, Glycyl-tRNA synthetase (COG0423; EC 6.1.1.14): HYW45_00260 (QQG43436.1, 437 aa)
- HisS, Histidyl-tRNA synthetase (COG0124; EC 6.1.1.21): HYW45_03375 (QQG43217.1, 304 aa)
- IleS, Isoleucyl-tRNA synthetase (COG0060; EC 6.1.1.5): HYW45_00175 (QQG43419.1, 955 aa)
- LeuS, Leucyl-tRNA synthetase (COG0495; EC 6.1.1.4): HYW45_02705 (QQG43091.1, 855 aa)
- LysU, Lysyl-tRNA synthetase (class II) (COG1190; EC 6.1.1.6): HYW45_00865 (QQG43556.1, 491 aa)
- MetG, Methionyl-tRNA synthetase (COG0143; EC 6.1.1.10): HYW45_01700 (QQG43715.1, 475 aa), HYW45_03875 (QQG43308.1, 571 aa)
- PheS, Phenylalanyl-tRNA synthetase alpha subunit (COG0016; EC 6.1.1.20): HYW45_03770 (QQG43294.1, 347 aa)
- PheT, Phenylalanyl-tRNA synthetase beta subunit (COG0072; EC 6.1.1.20): HYW45_03765 (QQG43293.1, 559 aa)
- ProS, Prolyl-tRNA synthetase (COG0442; EC 6.1.1.15): HYW45_03070 (QQG43157.1, 413 aa)
- SerS, Seryl-tRNA synthetase (COG0172; EC 6.1.1.11): HYW45_00855 (QQG43554.1, 421 aa)
- TrpS, Tryptophanyl-tRNA synthetase (COG0180; EC 6.1.1.2): HYW45_02255 (QQG43013.1, 361 aa)
- TyrS, Tyrosyl-tRNA synthetase (COG0162; EC 6.1.1.1): HYW45_03730 (QQG43287.1, 396 aa)
- ThrS, Threonyl-tRNA synthetase (COG0441; EC 6.1.1.3): HYW45_03790 (QQG43297.1, 406 aa)
- ValS, Valyl-tRNA synthetase (COG0525; EC 6.1.1.9): HYW45_01815 (QQG43738.1, 708 aa)
Not found in this genome: AspS (COG0173), GlyS (COG0751), GlyQ (COG0752), LysS (COG1384), SepRS (COG2024)
